UDP-N-acetyl-alpha-D-glucosamine biosynthesis in Halopiger xanaduensis SH-6

Class: Nucleotide-sugar biosynthesis. Proteins placed by automatic annotation (unreviewed entries).

Sub-pathway: UDP-N-acetyl-alpha-D-glucosamine from N-acetyl-alpha-D-glucosamine 1-phosphate
Step 1 of 1: UDP-N-acetylglucosamine diphosphorylase (EC 2.7.7.23); glucosamine-1-phosphate N-acetyltransferase (EC 2.3.1.157). Genes: Halxa_3081 (F8D5W9)
  N-acetyl-alpha-D-glucosamine 1-phosphate + UTP + H(+) = UDP-N-acetyl-alpha-D-glucosamine + diphosphate [RHEA:13509]
  alpha-D-glucosamine 1-phosphate + acetyl-CoA = N-acetyl-alpha-D-glucosamine 1-phosphate + CoA + H(+) [RHEA:13725]
